Organism: Marchantia polymorpha
Source: MapMan bin assignment (MapMan store resource 538)

Genes assigned to this bin (1):
- mapoly0869s0001

MapMan bin: Protein modification > phosphorylation > TKL protein kinase superfamily > protein kinase (CrlRLK1)
Identifier: 18.4.1.16
Parent bin: Protein modification > phosphorylation > TKL protein kinase superfamily
